Oxidative phosphorylation in Pollutimonas subterranea

Class: Energy metabolism. Proteins placed by automatic annotation (unreviewed entries).

Member: cytochrome-c oxidase (EC 7.1.1.9). Genes: ctaD (CR159_15275, A0A2N4U1N3), ccoN (CR159_14330, A0A2N4U2F2), ctaD (CR159_06625, A0A2N4U6P5)
  4 Fe(II)-[cytochrome c] + O2 + 8 H(+)(in) = 4 Fe(III)-[cytochrome c] + 2 H2O + 4 H(+)(out) [RHEA:11436]
Other members. Genes: ccoP (CR159_14315, A0A2N4U2F0), CR159_04520 (A0A2N4U778)
